# One carbon pool by folate - Dyella thailandensis
KEGG pathway dtd00670
Organism: Dyella thailandensis (Prokaryotes > Bacteria > other Gammaproteobacteria > Dyella)
Derived from the reference map by orthology, which does not show that the pathway is active here.
Only part of this genome's gene assignments is listed here.
Class: Metabolism > Metabolism of cofactors and vitamins

Methionine degradation (module M00035, partly present)
Step 1: L-Methionine => S-Adenosyl-L-methionine. Orthophosphate + Diphosphate + S-Adenosyl-L-methionine <=> ATP + L-Methionine + H2O (R00177, EC 2.5.1.6). Catalysed by S-adenosylmethionine synthetase: metK (ACQVBX_12080).
Step 2: S-Adenosyl-L-methionine => S-Adenosyl-L-homocysteine. Reaction R04858.
Step 3: S-Adenosyl-L-homocysteine => L-Homocysteine. S-Adenosyl-L-homocysteine + H2O <=> Adenosine + L-Homocysteine (R00192, EC 3.13.2.1). Catalysed by adenosylhomocysteinase: ahcY (ACQVBX_12115).
Step 4: L-Serine + L-Homocysteine => L-Cystathionine. Reaction R01290.

Further reactions
* Tetrahydrofolate <=> 5,10-Methylenetetrahydrofolate. [Protein]-S8-aminomethyldihydrolipoyllysine + Tetrahydrofolate <=> Dihydrolipoylprotein + 5,10-Methylenetetrahydrofolate + Ammonia (R04125, EC 2.1.2.10). Catalysed by glycine cleavage system T protein (aminomethyltransferase): gcvT (ACQVBX_17970).
* 5,10-Methenyltetrahydrofolate => Folinic acid. Folinic acid <=> 5,10-Methenyltetrahydrofolate + H2O (R02300, EC 2.1.2.10). Catalysed by glycine cleavage system T protein (aminomethyltransferase): gcvT.
* 10-Formyltetrahydrofolate => Tetrahydrofolate. 10-Formyltetrahydrofolate + H2O <=> Formate + Tetrahydrofolate (R00944, EC 3.5.1.10). Catalysed by formyltetrahydrofolate deformylase: purU (ACQVBX_02320).
